Organism: Mesocestoides corti. Proteins placed by automatic annotation (unreviewed entries).

Member: gluconokinase (EC 2.7.1.12). Genes: MCOS_LOCUS7868 (A0A0R3UJZ5)
  D-gluconate + ATP = 6-phospho-D-gluconate + ADP + H(+) [RHEA:19433]

Pathway: D-gluconate degradation (carbohydrate acid metabolism) in Mesocestoides corti.
